Methylglyoxal degradation in Diceros bicornis minor

Class: Secondary metabolite metabolism. Proteins placed by automatic annotation (unreviewed entries).

Sub-pathway: (R)-lactate from methylglyoxal
Step 1 of 2: lactoylglutathione lyase (EC 4.4.1.5). Genes: HPG69_002399 (A0A7J7FNV6)
  (R)-S-lactoylglutathione = methylglyoxal + glutathione [RHEA:19069]
